Pathway: Fatty acid degradation - Lonsdalea britannica
KEGG pathway lbq00071
Organism: Lonsdalea britannica (Prokaryotes > Bacteria > Enterobacteria > Lonsdalea)
The steps and any description are KEGG's general ones. This genome's genes are matched to them by orthology.
Class: Metabolism > Lipid metabolism

[Reactions]
Palmitoyl-CoA => trans-Hexadec-2-enoyl-CoA. Palmitoyl-CoA + FAD <=> trans-Hexadec-2-enoyl-CoA + FADH2 (R01279, EC 1.3.8.7). Catalysed by acyl-CoA dehydrogenase: CKQ53_00685, CKQ53_00705, CKQ53_00800.
Tetradecanoyl-CoA => trans-Tetradec-2-enoyl-CoA. Tetradecanoyl-CoA + FAD <=> trans-Tetradec-2-enoyl-CoA + FADH2 (R03990, EC 1.3.8.7). Catalysed by acyl-CoA dehydrogenase: CKQ53_00685, CKQ53_00705, CKQ53_00800.
Lauroyl-CoA => 2-trans-Dodecenoyl-CoA. Lauroyl-CoA + FAD <=> 2-trans-Dodecenoyl-CoA + FADH2 (R03857, EC 1.3.8.7). Catalysed by acyl-CoA dehydrogenase: CKQ53_00685, CKQ53_00705, CKQ53_00800.
Decanoyl-CoA => trans-Dec-2-enoyl-CoA. Decanoyl-CoA + FAD <=> trans-Dec-2-enoyl-CoA + FADH2 (R04754, EC 1.3.8.7). Catalysed by acyl-CoA dehydrogenase: CKQ53_00685, CKQ53_00705, CKQ53_00800.
Octanoyl-CoA => trans-Oct-2-enoyl-CoA. Octanoyl-CoA + FAD <=> trans-Oct-2-enoyl-CoA + FADH2 (R03777, EC 1.3.8.7). Catalysed by acyl-CoA dehydrogenase: CKQ53_00685, CKQ53_00705, CKQ53_00800.
Hexanoyl-CoA => trans-Hex-2-enoyl-CoA. Hexanoyl-CoA + FAD <=> trans-Hex-2-enoyl-CoA + FADH2 (R04751, EC 1.3.8.7). Catalysed by acyl-CoA dehydrogenase: CKQ53_00685, CKQ53_00705, CKQ53_00800.
Butanoyl-CoA => Crotonoyl-CoA. Butanoyl-CoA + FAD <=> FADH2 + Crotonoyl-CoA (R01175, EC 1.3.8.7). Catalysed by acyl-CoA dehydrogenase: CKQ53_00685, CKQ53_00705, CKQ53_00800.
Hexadecanoic acid <=> Palmitoyl-CoA. ATP + Hexadecanoic acid + CoA <=> AMP + Palmitoyl-CoA + Diphosphate (R01280, EC 6.2.1.3). Catalysed by long-chain-fatty-acid---CoA ligase: CKQ53_00760, CKQ53_14425, CKQ53_15950.
Acyl-carrier protein + Long-chain fatty acid <=> Long-chain acyl-[acyl-carrier protein]. ATP + Long-chain fatty acid + Acyl-carrier protein <=> AMP + Diphosphate + Long-chain acyl-[acyl-carrier protein] (R01406, EC 6.2.1.20). Catalysed by acyl-[acyl-carrier-protein]-phospholipid O-acyltransferase / long-chain-fatty-acid--[acyl-carrier-protein] ligase: CKQ53_02135.
Primary alcohol <=> Aldehyde. Primary alcohol + NAD+ <=> Aldehyde + NADH + H+ (R00623, EC 1.1.1.1). Catalysed by S-(hydroxymethyl)glutathione dehydrogenase / alcohol dehydrogenase: CKQ53_15540; alcohol dehydrogenase, propanol-preferring: CKQ53_14550; alcohol dehydrogenase: CKQ53_13445.

[Modules complete in this genome]
beta-Oxidation, acyl-CoA synthesis (M00086)
